Organism: Methylacidimicrobium cyclopophantes. Proteins placed by automatic annotation (unreviewed entries).

Other members. Genes: upp/UPRT (MAMC_00879, A0A5E6MDQ3)

Pathway: UMP biosynthesis via salvage pathway (pyrimidine metabolism) in Methylacidimicrobium cyclopophantes.
